# Protein biosynthesis > organelle machinery > translation termination > peptide chain release factor (PrfB)

Organism: Daucus carota
Source: MapMan bin assignment (PLAZA 5.0)

Genes assigned to this bin (3):
- DCAR_013618
- DCAR_025276
- DCAR_030007

Identifier: 17.7.5.2
Parent bin: Protein biosynthesis > organelle machinery > translation termination
